One subsystem of EMBL GEMs Rhizobium alamii YR540, a genome-scale metabolic model of Rhizobium alamii YR540: 6 reactions and 6 genes.
The model file names no subsystems; reactions are grouped by the subsystem or pathway that their identifiers have in BiGG, VMH, KEGG or MetaCyc, so a group may be only a fragment of its pathway.

reaction | equation | compartment | EC | gene rule | PMID
Benzoylsuccinyl-CoA thiolase | CoA + 4 H+ + O-Succinylbenzoyl-CoA <-> Succinyl-CoA + Benzoyl-CoA | cytosol | - | - | -
Succinyl:4-hydroxybenzoate CoA transferase | 4-Hydroxybenzoate + Succinyl-CoA <-> Succinate + 4 hydroxybenoyl CoA | cytosol | - | - | -
4-hydroxybenzoylCoA reducatse | 6 H+ + 4 hydroxybenoyl CoA + Ferredoxin (reduced form 4:2) -> H2O + Benzoyl-CoA + Ferredoxin (oxidized form 4:2) | cytosol | - | WP_037095432.1 and WP_037095531.1 and WP_081928507.1 | -
Benzyl alcohol dehydrogenase | NAD+ + Benzyl alcohol <-> H+ + NADH + Benzaldehyde | cytosol | 1.1.1.90 | WP_037098195.1 | -
Benzaldehyde dehydrogenase | H2O + NAD+ + Benzaldehyde -> 2 H+ + NADH + Benzoate | cytosol | 1.2.1.29 | WP_037106706.1 | -
VNDH 2 | H2O + NAD+ + 4-Hydroxybenzaldehyde -> 4-Hydroxybenzoate + 2 H+ + NADH | cytosol | 1.2.1.64 | WP_037106706.1 or WP_037108604.1 | -

Genes: WP_037095432.1, WP_037095531.1, WP_081928507.1, WP_037098195.1, WP_037106706.1, WP_037108604.1

Subsystem: Aromatic Compound degradation